# Tyrosine metabolism - Streptomyces drozdowiczii
KEGG pathway sdrz00350
Organism: Streptomyces drozdowiczii (Prokaryotes > Bacteria > Actinomycetota > Streptomyces)
Derived from the reference map by orthology, which does not show that the pathway is active here.
Class: Metabolism > Amino acid metabolism

Tyrosine degradation, tyrosine => homogentisate (module M00044, partly present)
1. L-Tyrosine <=> 3-(4-Hydroxyphenyl)pyruvate. L-Tyrosine + 2-Oxoglutarate <=> 3-(4-Hydroxyphenyl)pyruvate + L-Glutamate (R00734, EC 2.6.1.1, 2.6.1.9). Catalysed by aspartate aminotransferase: NEH16_12865; histidinol-phosphate aminotransferase: hisC (NEH16_15635), NEH16_23860, cobC (NEH16_24815).
2. 3-(4-Hydroxyphenyl)pyruvate => Homogentisate. 3-(4-Hydroxyphenyl)pyruvate + Oxygen <=> Homogentisate + CO2 (R02521, EC 1.13.11.27). Catalysed by 4-hydroxyphenylpyruvate dioxygenase: hppD (NEH16_19965).
3. Homogentisate => 4-Maleylacetoacetate. Homogentisate + Oxygen <=> 4-Maleylacetoacetate (R02519, EC 1.13.11.5). Catalysed by homogentisate 1,2-dioxygenase: hmgA (NEH16_25450).
4. 4-Maleylacetoacetate => 4-Fumarylacetoacetate. Reaction R03181. No gene is listed for this step.
5. 4-Fumarylacetoacetate => Acetoacetate + Fumarate. Acetoacetate + Fumarate <=> 4-Fumarylacetoacetate + H2O (R01364, EC 3.7.1.2). Catalysed by fumarylacetoacetase: fahA (NEH16_13140), fahA (NEH16_28160).

Further reactions
- 5-Carboxymethyl-2-hydroxymuconate <=> 5-Carboxy-2-oxohept-3-enedioate (R04379, EC 5.3.3.10). Catalysed by 5-carboxymethyl-2-hydroxymuconate isomerase: NEH16_23010.
- Maleylpyruvate <=> 3-Fumarylpyruvate (R03868, EC 5.2.1.4). Catalysed by maleylpyruvate isomerase: NEH16_24405.
- 4-Hydroxyphenylacetaldehyde => 4-Hydroxyphenylethanol. 4-Hydroxyphenylethanol + NAD+ <=> 4-Hydroxyphenylacetaldehyde + NADH + H+ (R04304, EC 1.1.1.90). Catalysed by aryl-alcohol dehydrogenase: NEH16_29870.
- Succinate semialdehyde => Succinate. Succinate semialdehyde + NAD+ + H2O <=> Succinate + NADH + H+ (R00713, EC 1.2.1.16). Catalysed by succinate-semialdehyde dehydrogenase / glutarate-semialdehyde dehydrogenase: NEH16_12240, NEH16_27375, NEH16_29320.
- Succinate semialdehyde => Succinate. Succinate semialdehyde + NADP+ + H2O <=> Succinate + NADPH + H+ (R00714, EC 1.2.1.16, 1.2.1.79). Catalysed by succinate-semialdehyde dehydrogenase / glutarate-semialdehyde dehydrogenase: NEH16_12240, NEH16_27375, NEH16_29320.
- 3,4-Dihydroxyphenylethyleneglycol <=> 3,4-Dihydroxymandelaldehyde. 3,4-Dihydroxyphenylethyleneglycol + NAD+ <=> 3,4-Dihydroxymandelaldehyde + NADH + H+ (R04880, EC 1.1.1.1). Catalysed by S-(hydroxymethyl)glutathione dehydrogenase / alcohol dehydrogenase: NEH16_25485; alcohol dehydrogenase, propanol-preferring: NEH16_29170.
